# Phytohormone action > brassinosteroid > perception and signal transduction > receptor complex

Organism: Capsicum annuum
Source: MapMan bin assignment (PLAZA 5.0)

Phytohormone action > brassinosteroid > perception and signal transduction > receptor complex > receptor protein kinase (BRI/BRL) (3):
- CAN.G458.16
- CAN.G623.80
- CAN.G860.7

Phytohormone action > brassinosteroid > perception and signal transduction > receptor complex > co-receptor protein kinase (BAK/SERK) (2):
- CAN.G523.93
- CAN.G1010.18

Phytohormone action > brassinosteroid > perception and signal transduction > receptor complex > receptor kinase inhibitor (BKI) (2):
- CAN.G1422.9
- CAN.G371.30

Phytohormone action > brassinosteroid > perception and signal transduction > receptor complex > signalling protein kinase (BSK) (7):
- CAN.G394.93
- CAN.G1480.9
- CAN.G502.7
- CAN.G978.5
- CAN.G311.109
- CAN.G887.1
- CAN.G575.92

Identifier: 11.3.2.1
Parent bin: Phytohormone action > brassinosteroid > perception and signal transduction
Child terms with annotated genes: Phytohormone action > brassinosteroid > perception and signal transduction > receptor complex > receptor protein kinase (BRI/BRL) (3); Phytohormone action > brassinosteroid > perception and signal transduction > receptor complex > co-receptor protein kinase (BAK/SERK) (2); Phytohormone action > brassinosteroid > perception and signal transduction > receptor complex > receptor kinase inhibitor (BKI) (2); Phytohormone action > brassinosteroid > perception and signal transduction > receptor complex > signalling protein kinase (BSK) (7)
